Organism: Lonicera japonica
Source: MapMan bin assignment (PLAZA 5.0)

Genes assigned to this bin (2):
- Lj4A164T42
- Lj7A111T6

MapMan bin: Phytohormone action > signalling peptides > NCRP (non-cysteine-rich-peptide) category > phytosulfokine activity > pythosulfokine precursor polypeptide (PSK)
Identifier: 11.10.1.2.1
Parent bin: Phytohormone action > signalling peptides > NCRP (non-cysteine-rich-peptide) category > phytosulfokine activity
